PpGpp biosynthesis in Melghirimyces profundicolus

Class: Purine metabolism. Proteins placed by automatic annotation (unreviewed entries).

Sub-pathway: ppGpp from GTP
Step 1 of 2: GTP diphosphokinase (EC 2.7.6.5). Genes: C8P63_1173 (A0A2T6BQD9)
  GTP + ATP = guanosine 3'-diphosphate 5'-triphosphate + AMP [RHEA:22088]
